Pyridoxal 5'-phosphate salvage in Henningerozyma blattae CBS 6284

Class: Cofactor metabolism. Proteins placed by automatic annotation (unreviewed entries).

Sub-pathway: pyridoxal 5'-phosphate from pyridoxine 5'-phosphate
Step 1 of 1: pyridoxal 5'-phosphate synthase (EC 1.4.3.5). Genes: TBLA0G02950 (TBLA_0G02950, I2H780)
  pyridoxine 5'-phosphate + O2 = pyridoxal 5'-phosphate + H2O2 [RHEA:15149]
  pyridoxamine 5'-phosphate + O2 + H2O = pyridoxal 5'-phosphate + H2O2 + NH4(+) [RHEA:15817]
